Organism: Mycolicibacterium canariasense. Proteins placed by automatic annotation (unreviewed entries).

Sub-pathway: phenylpyruvate from prephenate
Step 1 of 1: prephenate dehydratase (EC 4.2.1.51). Genes: pheA (RMCC_6343, A0A117ICE9)
  prephenate + H(+) = 3-phenylpyruvate + CO2 + H2O [RHEA:21648]

Pathway: L-phenylalanine biosynthesis (amino-acid biosynthesis) in Mycolicibacterium canariasense.
